Fructose and mannose metabolism - Microbacterium triticisoli
KEGG pathway mimz00051
Organism: Microbacterium triticisoli (Prokaryotes > Bacteria > Actinomycetota > Microbacterium)
Projected from a reference pathway through KEGG orthologs, so not all of it need apply to this organism.
Only part of this genome's gene assignments is listed here.
Class: Metabolism > Carbohydrate metabolism

[Reactions]
D-Mannose 1-phosphate => GDP-mannose. GTP + D-Mannose 1-phosphate <=> Diphosphate + GDP-mannose (R00885, EC 2.7.7.13). Catalysed by mannose-1-phosphate guanylyltransferase: OED01_10900.
D-Fructose 1,6-bisphosphate => D-Fructose 6-phosphate. D-Fructose 1,6-bisphosphate + H2O <=> D-Fructose 6-phosphate + Orthophosphate (R00762, EC 3.1.3.11). Catalysed by fructose-1,6-bisphosphatase II: glpX (OED01_04850).
L-Rhamnose <=> L-Rhamnulose (R02437, EC 5.3.1.14). Catalysed by L-rhamnose isomerase / sugar isomerase: rhaI (OED01_13460).
D-Allose 6-phosphate <=> D-Allulose 6-phosphate (R09030, EC 5.3.1.6). Catalysed by ribose 5-phosphate isomerase B: OED01_03105, OED01_13340.
D-Mannitol 1-phosphate <=> Mannitol. D-Mannitol 1-phosphate + H2O <=> Mannitol + Orthophosphate (R02167, EC 3.1.3.22). Catalysed by mannitol-1-/sugar-/sorbitol-6-phosphatase: OED01_11465.

[Modules complete in this genome]
GDP-Man biosynthesis, Fru-6P => GDP-Man (M01000)
